Amino sugar and nucleotide sugar metabolism - Xanthomonas fragariae
KEGG pathway xfr00520
Organism: Xanthomonas fragariae (Prokaryotes > Bacteria > other Gammaproteobacteria > Xanthomonas)
The steps and any description are KEGG's general ones. This genome's genes are matched to them by orthology.
Class: Metabolism > Glycan biosynthesis and metabolism

UDP-MurNAc biosynthesis, Fru-6P => UDP-MurNAc (module M00995, complete in this genome)
Step 1: D-Fructose 6-phosphate => D-Glucosamine 6-phosphate. L-Glutamine + D-Fructose 6-phosphate <=> L-Glutamate + D-Glucosamine 6-phosphate (R00768, EC 2.6.1.16). Catalysed by glutamine---fructose-6-phosphate transaminase (isomerizing): BER92_02965, BER92_15850.
Step 2: D-Glucosamine 6-phosphate <=> alpha-D-Glucosamine 1-phosphate. alpha-D-Glucosamine 1-phosphate <=> D-Glucosamine 6-phosphate (R02060, EC 5.4.2.10). Catalysed by phosphoglucosamine mutase: BER92_07190.
Step 3: alpha-D-Glucosamine 1-phosphate => N-Acetyl-alpha-D-glucosamine 1-phosphate. Acetyl-CoA + alpha-D-Glucosamine 1-phosphate <=> CoA + N-Acetyl-alpha-D-glucosamine 1-phosphate (R05332, EC 2.3.1.157). Catalysed by bifunctional UDP-N-acetylglucosamine pyrophosphorylase / glucosamine-1-phosphate N-acetyltransferase: BER92_15875.
Step 4: N-Acetyl-alpha-D-glucosamine 1-phosphate => UDP-N-acetyl-alpha-D-glucosamine. UTP + N-Acetyl-alpha-D-glucosamine 1-phosphate <=> Diphosphate + UDP-N-acetyl-alpha-D-glucosamine (R00416, EC 2.7.7.23). Catalysed by bifunctional UDP-N-acetylglucosamine pyrophosphorylase / glucosamine-1-phosphate N-acetyltransferase: BER92_15875.
Step 5: UDP-N-acetyl-alpha-D-glucosamine => UDP-N-acetyl-3-(1-carboxyvinyl)-D-glucosamine. Phosphoenolpyruvate + UDP-N-acetyl-alpha-D-glucosamine <=> UDP-N-acetyl-3-(1-carboxyvinyl)-D-glucosamine + Orthophosphate (R00660, EC 2.5.1.7). Catalysed by UDP-N-acetylglucosamine 1-carboxyvinyltransferase: BER92_13635.
Step 6: UDP-N-acetyl-3-(1-carboxyvinyl)-D-glucosamine => UDP-N-acetylmuramate. UDP-N-acetylmuramate + NAD+ <=> UDP-N-acetyl-3-(1-carboxyvinyl)-D-glucosamine + NADH + H+ (R03191, EC 1.3.1.98). Catalysed by UDP-N-acetylmuramate dehydrogenase: BER92_10695. Alternatively: UDP-N-acetylmuramate + NADP+ <=> UDP-N-acetyl-3-(1-carboxyvinyl)-D-glucosamine + NADPH + H+ (R03192, EC 1.3.1.98). Catalysed by UDP-N-acetylmuramate dehydrogenase: BER92_10695.

UDP-MurNAc biosynthesis, anhMurNAc => UDP-MurNAc (module M00996, complete in this genome)
Step 1: 1,6-Anhydro-N-acetyl-beta-muramate => N-Acetylmuramic acid 6-phosphate. ATP + 1,6-Anhydro-N-acetyl-beta-muramate + H2O <=> ADP + N-Acetylmuramic acid 6-phosphate (R12755, EC 2.7.1.170). Catalysed by anhydro-N-acetylmuramic acid kinase: BER92_18330.
Step 2: N-Acetylmuramic acid 6-phosphate => N-Acetylmuramate. N-Acetylmuramic acid 6-phosphate + H2O <=> N-Acetylmuramate + Orthophosphate (R11785, EC 3.1.3.105). Catalysed by N-acetyl-D-muramate 6-phosphate phosphatase: BER92_11970.
Step 3: N-Acetylmuramate => N-Acetylmuramic acid alpha-1-phosphate. N-Acetylmuramate + ATP <=> N-Acetylmuramic acid alpha-1-phosphate + ADP (R11024, EC 2.7.1.221). Catalysed by N-acetylmuramate 1-kinase: BER92_13575.
Step 4: N-Acetylmuramic acid alpha-1-phosphate => UDP-N-acetylmuramate. N-Acetylmuramic acid alpha-1-phosphate + UTP <=> UDP-N-acetylmuramate + Diphosphate (R11025, EC 2.7.7.99). Catalysed by N-acetyl-alpha-D-muramate 1-phosphate uridylyltransferase: BER92_13580.

UDP-Glc biosynthesis, Glc => UDP-Glc (module M00549, complete in this genome)
Step 1: alpha-D-Glucose => alpha-D-Glucose 6-phosphate. ATP + alpha-D-Glucose <=> ADP + alpha-D-Glucose 6-phosphate (R01786, EC 2.7.1.2). Catalysed by glucokinase: BER92_11590, BER92_13745.
Step 2: alpha-D-Glucose 6-phosphate <=> D-Glucose 1-phosphate. D-Glucose 1-phosphate <=> alpha-D-Glucose 6-phosphate (R00959, EC 5.4.2.2). Catalysed by phosphomannomutase / phosphoglucomutase: BER92_15585, BER92_18405.
Step 3: D-Glucose 1-phosphate <=> UDP-glucose. UTP + D-Glucose 1-phosphate <=> Diphosphate + UDP-glucose (R00289, EC 2.7.7.9). Catalysed by UTP--glucose-1-phosphate uridylyltransferase: BER92_09040.

GDP-Man biosynthesis, Fru-6P => GDP-Man (module M01000, complete in this genome)
Step 1: D-Fructose 6-phosphate <=> D-Mannose 6-phosphate. D-Mannose 6-phosphate <=> D-Fructose 6-phosphate (R00772, EC 5.3.1.8). Catalysed by mannose-1-phosphate guanylyltransferase / mannose-6-phosphate isomerase: BER92_15590.
Step 2: D-Mannose 6-phosphate <=> D-Mannose 1-phosphate (R01818, EC 5.4.2.8). Catalysed by phosphomannomutase / phosphoglucomutase: BER92_15585, BER92_18405.
Step 3: D-Mannose 1-phosphate <=> GDP-mannose. GTP + D-Mannose 1-phosphate <=> Diphosphate + GDP-mannose (R00885, EC 2.7.7.13). Catalysed by mannose-1-phosphate guanylyltransferase / mannose-6-phosphate isomerase: BER92_15590.

UDP-GlcA/GalA biosynthesis, UDP-Glc => UDP-GlcA => UDP-GalA (module M00999, complete in this genome)
Step 1: UDP-glucose => UDP-glucuronate. UDP-glucose + H2O + 2 NAD+ <=> UDP-glucuronate + 2 NADH + 2 H+ (R00286, EC 1.1.1.22). Catalysed by UDPglucose 6-dehydrogenase: BER92_08140.
Step 2: UDP-glucuronate <=> UDP-D-galacturonate (R01385, EC 5.1.3.6). Catalysed by UDP-glucuronate 4-epimerase: BER92_18385.

UDP-Galf biosynthesis, UDP-Glc => UDP-Galf (module M01004, complete in this genome)
Step 1: UDP-glucose <=> UDP-alpha-D-galactose (R00291, EC 5.1.3.2). Catalysed by UDP-glucose 4-epimerase: BER92_17180.
Step 2: UDP-alpha-D-galactose <=> UDP-alpha-D-galactofuranose (R00505, EC 5.4.99.9). Catalysed by UDP-galactopyranose mutase: BER92_17190.

Further reactions
* N-Acetyl-D-glucosamine 6-phosphate => D-Glucosamine 6-phosphate. N-Acetyl-D-glucosamine 6-phosphate + H2O <=> D-Glucosamine 6-phosphate + Acetate (R02059, EC 3.5.1.25). Catalysed by N-acetylglucosamine-6-phosphate deacetylase: BER92_02970.
* N-Acetyl-D-glucosamine => N-Acetyl-alpha-D-glucosamine 1-phosphate. N-Acetyl-D-glucosamine + ATP <=> N-Acetyl-alpha-D-glucosamine 1-phosphate + ADP (R08968, EC 2.7.1.162, 2.7.1.-). Catalysed by N-acetylmuramate 1-kinase: BER92_13575.
* Chitobiose => N-Acetyl-D-glucosamine. Chitobiose + H2O <=> 2 N-Acetyl-D-glucosamine (R00022, EC 3.2.1.52). Catalysed by beta-N-acetylhexosaminidase: BER92_07015; hexosaminidase: BER92_13765.
* alpha-D-Glucose 6-phosphate <=> beta-D-Fructose 6-phosphate (R02740, EC 5.3.1.9). Catalysed by glucose-6-phosphate isomerase: BER92_10820.
* alpha-D-Glucose 6-phosphate <=> D-Fructose 6-phosphate (R13199, EC 5.3.1.9). Catalysed by glucose-6-phosphate isomerase: BER92_10820.
* D-Glucose 1-phosphate => dTDP-glucose. dTTP + D-Glucose 1-phosphate <=> Diphosphate + dTDP-glucose (R02328, EC 2.7.7.24). Catalysed by glucose-1-phosphate thymidylyltransferase: BER92_15605.
* UDP-L-arabinose <=> UDP-L-arabinofuranose (R09009, EC 5.4.99.9). Catalysed by UDP-galactopyranose mutase: BER92_17190.
* D-Mannose => D-Mannose 6-phosphate. Protein N(pi)-phospho-L-histidine + D-Mannose <=> Protein histidine + D-Mannose 6-phosphate (R02630, EC 2.7.1.191). Catalysed by mannose PTS system EIIA component: BER92_13695.
* D-Fructose => D-Fructose 6-phosphate. ATP + D-Fructose <=> ADP + D-Fructose 6-phosphate (R00760, EC 2.7.1.4). Catalysed by fructokinase: BER92_08170.

Modules complete in this genome
* UDP-Glc biosynthesis, Glc => UDP-Glc (M00549)
* UDP-GlcNAc biosynthesis, prokaryotes, Fru-6P => UDP-GlcNAc (M00909)
* UDP-MurNAc biosynthesis, Fru-6P => UDP-MurNAc (M00995)
* UDP-GlcA/GalA biosynthesis, UDP-Glc => UDP-GlcA => UDP-GalA (M00999)
* UDP-MurNAc biosynthesis, anhMurNAc => UDP-MurNAc (M00996)
* UDP-Galf biosynthesis, UDP-Glc => UDP-Galf (M01004)
* GDP-Man biosynthesis, Fru-6P => GDP-Man (M01000)
